A KEGG organism pathway
Organism: Lachnoclostridium sp. YL32 (Prokaryotes > Bacteria > Clostridia > Lachnoclostridium)
The steps and any description are KEGG's general ones. This genome's genes are matched to them by orthology.

## Interactions and regulation (reference wiring, genes placed by orthology)
* Key: -> activation, -| inhibition, => induced expression, =| repressed expression, --- binding, -+- dissociation, ..> indirect effect, -/- lost interaction, ... state change.
* Orthophosphate is linked to A4V08_02680 [phoR] (relation type not given)
* A4V08_02680 [phoR] -> A4V08_02685 [phoB1] (phosphorylation)
* Potassium cation -> A4V08_09035 [kdpD]
* A4V08_09035 [kdpD] -> A4V08_09040 [kdpE]/A4V08_15510 [kdpE] (phosphorylation)
* A4V08_09040 [kdpE]/A4V08_15510 [kdpE] => A4V08_20700 [kdpA]; A4V08_20710 [kdpC]
* A4V08_19805 [rpoN] => A4V08_19280 [pilA]
* the complex of A4V08_31045 [cheA] + A4V08_31055 [mcp]/A4V08_31310 [mcp] + A4V08_31040 [cheW] -> A4V08_31135 [cheY]; A4V08_31030 [cheB]; A4V08_31205 [cheV] (phosphorylation)
* A4V08_31030 [cheB] -| A4V08_31055 [mcp]/A4V08_31310 [mcp] (demethylation)
* A4V08_31035 [cheR] -> A4V08_31055 [mcp]/A4V08_31310 [mcp] (methylation)
* A4V08_02980 [vanSB]/A4V08_06780 [vanSB] -> A4V08_02985 [vanRB]/A4V08_03555 [vanRC]/A4V08_06425 [vanRC] (phosphorylation)
* A4V08_33285 [lytS] -> A4V08_33280 [lytT] (phosphorylation)
* A4V08_02440 [yesM] group (A4V08_02440 [yesM], A4V08_03120 [yesM], A4V08_05700 [yesM], A4V08_10245 [yesM], A4V08_10710 [yesM], A4V08_11540 [yesM], A4V08_16340 [yesM], A4V08_16580 [yesM], A4V08_19360 [yesM], A4V08_27005 [yesM], A4V08_28990 [yesM], A4V08_30020 [yesM], A4V08_30130 [yesM], A4V08_32590 [yesM], A4V08_32850 [yesM], A4V08_34030 [yesM]) -> A4V08_02445 [yesN] group (A4V08_02445 [yesN], A4V08_03115 [yesN], A4V08_04915 [yesN], A4V08_05705 [yesN], A4V08_10240 [yesN], A4V08_10705 [yesN], A4V08_11535 [yesN], A4V08_12235 [yesN], A4V08_16335 [yesN], A4V08_16585 [yesN], A4V08_19355 [yesN], A4V08_23635 [yesN], A4V08_26880 [yesN], A4V08_26985 [yesN], A4V08_27000 [yesN], A4V08_27375 [yesN], A4V08_28995 [yesN], A4V08_30015 [yesN], A4V08_30135 [yesN], A4V08_32595 [yesN], A4V08_32855 [yesN], A4V08_34025 [yesN]) (phosphorylation)
* A4V08_31265 [flgM] -| A4V08_31180 [fliA]

## Genes
* A4V08_02680: two-component sensor histidine kinase [K07636; EC 2.7.13.3]
* A4V08_02685: DNA-binding response regulator [K07658]
* A4V08_18645: phosphate ABC transporter substrate-binding protein [K02040]
* A4V08_01530: peptidase S1 [K04771; EC 3.4.21.107]
* A4V08_21995: peptidase S1 [K04771; EC 3.4.21.107]
* A4V08_30970: flagellin [K02406]
* A4V08_31305: flagellin [K02406]
* A4V08_31180: FliA/WhiG family RNA polymerase sigma factor [K02405]
* A4V08_31120: motility protein A [K02556]
* A4V08_09035: sensor histidine kinase [K07646; EC 2.7.13.3]
* A4V08_09040: DNA-binding response regulator [K07667]
* A4V08_15510: DNA-binding response regulator [K07667]
* A4V08_20700: potassium-transporting ATPase subunit KdpA [K01546]
* A4V08_20710: potassium-transporting ATPase subunit C [K01548]
* A4V08_00905: Tat pathway signal protein [K07793]
* A4V08_08405: Tat pathway signal protein [K07793]
* A4V08_14860: Tat pathway signal protein [K07793]
* A4V08_20795: C4-dicarboxylate ABC transporter permease [K07793]
* A4V08_23990: Tat pathway signal protein [K07793]
* A4V08_24865: tricarboxylate transporter [K07793]
* A4V08_24890: C4-dicarboxylate ABC transporter permease [K07793]
* A4V08_25490: hypothetical protein [K07793]
* A4V08_00910: hypothetical protein [K07794]
* A4V08_08410: hypothetical protein [K07794]
* A4V08_20790: hypothetical protein [K07794]
* A4V08_23985: hypothetical protein [K07794]
* A4V08_24885: hypothetical protein [K07794]
* A4V08_25485: hypothetical protein [K07794]
* A4V08_36300: hypothetical protein [K07794]
* A4V08_00900: hypothetical protein [K07795]
* A4V08_20785: hypothetical protein [K07795]
* A4V08_24870: tricarboxylic transporter [K07795]
* A4V08_24880: hypothetical protein [K07795]
* A4V08_06785: DNA-binding response regulator [K07775]
* A4V08_17760: chromosomal replication initiation protein DnaA [K02313]
* A4V08_02980: sensor histidine kinase [K18345; EC 2.7.13.3]
* A4V08_06780: sensor histidine kinase [K18345; EC 2.7.13.3]
* A4V08_02985: DNA-binding response regulator [K18344]
* A4V08_03555: DNA-binding response regulator [K18349]
* A4V08_06425: DNA-binding response regulator [K18349]
* A4V08_03525: hypothetical protein [K20485]
* A4V08_00150: hypothetical protein [K07699]
* A4V08_08260: sporulation transcription factor Spo0A [K07699]
* A4V08_16225: [citrate (pro-3S)-lyase] ligase [K01910; EC 6.2.1.22]
* A4V08_16185: citrate lyase ACP [K01646]
* A4V08_16180: citrate lyase subunit beta [K01644; EC 4.1.3.34]
* A4V08_13415: citrate lyase subunit alpha [K01643; EC 2.8.3.10]
* A4V08_16175: citrate lyase subunit alpha [K01643; EC 2.8.3.10]
* A4V08_16220: triphosphoribosyl-dephospho-CoA synthase CitG [K13927; EC 2.7.7.61, 2.4.2.52]
* A4V08_00365: NAD-dependent malic enzyme [K00027; EC 1.1.1.38]
* A4V08_34110: NAD-dependent malic enzyme [K00027; EC 1.1.1.38]
* A4V08_33285: sensor histidine kinase [K07704; EC 2.7.13.3]
* A4V08_33280: DNA-binding response regulator [K07705]
* A4V08_00120: hypothetical protein [K07813]
* A4V08_03030: hypothetical protein [K07813]
* A4V08_03485: hypothetical protein [K07813]
* A4V08_14365: hypothetical protein [K07813]
* A4V08_22900: hypothetical protein [K07813]
* A4V08_26150: hypothetical protein [K07813]
* A4V08_27895: hypothetical protein [K07813]
* A4V08_31675: hypothetical protein [K07813]
* A4V08_32935: hypothetical protein [K07813]
* A4V08_36695: hypothetical protein [K07813]
* A4V08_35455: hypothetical protein [K07800]
* A4V08_36235: hypothetical protein [K07800]
* A4V08_36785: hypothetical protein [K07800]
* A4V08_36955: hypothetical protein [K07800]
* A4V08_37060: hypothetical protein [K07800]
* A4V08_37425: hypothetical protein [K07800]
* A4V08_14495: MFS transporter [K08177]
* A4V08_31235: carbon storage regulator [K03563]
* A4V08_15075: hypothetical protein [K02651]
* A4V08_15090: pilus assembly protein [K02283; EC 7.4.2.8]
* A4V08_17330: type II secretion system protein E [K02283; EC 7.4.2.8]
* A4V08_27795: type II secretion system protein E [K02283; EC 7.4.2.8]
* A4V08_15085: type II secretion system protein F [K12510]
* A4V08_17325: hypothetical protein [K12510]
* A4V08_27810: hypothetical protein [K12510]
* A4V08_15080: hypothetical protein [K12511]
* A4V08_17320: hypothetical protein [K12511]
* A4V08_27815: secretion protein F [K12511]
* A4V08_20970: glutamine synthetase type III [K01915; EC 6.3.1.2]
* A4V08_26060: type I glutamate--ammonia ligase [K01915; EC 6.3.1.2]
* A4V08_15580: thiolase [K00626; EC 2.3.1.9]
* A4V08_16630: acetyl-CoA acetyltransferase [K00626; EC 2.3.1.9]
* A4V08_31440: acetyl-CoA acetyltransferase [K00626; EC 2.3.1.9]
* A4V08_19805: RNA polymerase sigma-54 factor [K03092]
* A4V08_19280: prepilin-type cleavage/methylation domain-containing protein [K02650]
* A4V08_31035: chemotaxis protein CheR [K00575; EC 2.1.1.80]
* A4V08_31055: methyl-accepting chemotaxis protein [K03406]
* A4V08_31310: methyl-accepting chemotaxis protein [K03406]
* A4V08_31040: chemotaxis protein CheW [K03408]
* A4V08_31045: chemotaxis protein CheA [K03407; EC 2.7.13.3]
* A4V08_31135: response regulator [K03413]
* A4V08_31030: chemotaxis response regulator protein-glutamate methylesterase [K03412; EC 3.1.1.61, 3.5.1.44]
* A4V08_31205: chemotaxis protein CheV [K03415]
* A4V08_04940: C4-dicarboxylate ABC transporter substrate-binding protein [K11688]
* A4V08_05625: C4-dicarboxylate ABC transporter [K11688]
* A4V08_05730: TRAP transporter [K11688]
* A4V08_06060: DctP family TRAP transporter solute receptor [K11688]
* A4V08_06175: DctP family TRAP transporter solute receptor [K11688]
* A4V08_06615: C4-dicarboxylate ABC transporter [K11688]
* A4V08_08610: C4-dicarboxylate ABC transporter substrate-binding protein [K11688]
* A4V08_08660: TRAP transporter [K11688]
* A4V08_08960: TRAP transporter [K11688]
* A4V08_13620: DctP family TRAP transporter solute receptor [K11688]
* A4V08_13640: C4-dicarboxylate ABC transporter substrate-binding protein [K11688]
* A4V08_14940: C4-dicarboxylate ABC transporter substrate-binding protein [K11688]
* A4V08_18445: C4-dicarboxylate ABC transporter substrate-binding protein [K11688]
* A4V08_18530: sialic acid-binding protein [K11688]
* A4V08_19170: C4-dicarboxylate ABC transporter substrate-binding protein [K11688]
* A4V08_19190: C4-dicarboxylate ABC transporter [K11688]
* A4V08_19630: hypothetical protein [K11688]
* A4V08_22760: DctP family TRAP transporter solute receptor [K11688]
* A4V08_23535: C4-dicarboxylate ABC transporter substrate-binding protein [K11688]
* A4V08_25730: hypothetical protein [K11688]
* A4V08_26885: DctP family TRAP transporter solute receptor [K11688]
* A4V08_26900: C4-dicarboxylate ABC transporter substrate-binding protein [K11688]
* A4V08_32780: DctP family TRAP transporter solute receptor [K11688]
* A4V08_34375: C4-dicarboxylate ABC transporter substrate-binding protein [K11688]
* A4V08_04935: TRAP transporter small permease protein [K11689]
* A4V08_05620: C4-dicarboxylate ABC transporter permease [K11689]
* A4V08_05735: C4-dicarboxylate ABC transporter permease [K11689]
* A4V08_06070: C4-dicarboxylate ABC transporter [K11689]
* A4V08_06170: TRAP transporter small permease protein [K11689]
* A4V08_06610: C4-dicarboxylate ABC transporter [K11689]
* A4V08_08615: TRAP transporter small permease protein [K11689]
* A4V08_08655: C4-dicarboxylate ABC transporter permease [K11689]
* A4V08_08955: TRAP transporter small permease protein [K11689]
* A4V08_13615: TRAP transporter [K11689]
* A4V08_13635: C4-dicarboxylate ABC transporter substrate-binding protein [K11689]
* A4V08_14930: TRAP transporter small permease protein [K11689]
* A4V08_18440: C4-dicarboxylate ABC transporter permease [K11689]
* A4V08_18535: TRAP transporter small permease protein [K11689]
* A4V08_19175: C4-dicarboxylate ABC transporter permease [K11689]
* A4V08_19635: TRAP transporter [K11689]
* A4V08_21875: C4-dicarboxylate ABC transporter permease [K11689]
* A4V08_22765: TRAP transporter small permease protein [K11689]
* A4V08_23540: C4-dicarboxylate ABC transporter permease [K11689]
* A4V08_25735: hypothetical protein [K11689]
* A4V08_26905: TRAP transporter small permease protein [K11689]
* A4V08_32785: TRAP transporter small permease protein [K11689]
* A4V08_34380: C4-dicarboxylate ABC transporter permease [K11689]
* A4V08_04930: C4-dicarboxylate ABC transporter [K11690]
* A4V08_05615: hypothetical protein [K11690]
* A4V08_05740: hypothetical protein [K11690]
* A4V08_06165: TRAP transporter [K11690]
* A4V08_06605: C4-dicarboxylate ABC transporter [K11690]
* A4V08_08620: hypothetical protein [K11690]
* A4V08_08650: hypothetical protein [K11690]
* A4V08_08950: hypothetical protein [K11690]
* A4V08_13610: C4-dicarboxylate ABC transporter permease [K11690]
* A4V08_13630: L-dehydroascorbate transporter large permease subunit [K11690]
* A4V08_14945: C4-dicarboxylate ABC transporter substrate-binding protein [K11690]
* A4V08_18435: hypothetical protein [K11690]
* A4V08_18540: C4-dicarboxylate ABC transporter [K11690]
* A4V08_19180: hypothetical protein [K11690]
* A4V08_19640: C4-dicarboxylate ABC transporter permease [K11690]
* A4V08_21885: hypothetical protein [K11690]
* A4V08_22770: hypothetical protein [K11690]
* A4V08_23545: C4-dicarboxylate ABC transporter [K11690]
* A4V08_25740: hypothetical protein [K11690]
* A4V08_26910: C4-dicarboxylate ABC transporter [K11690]
* A4V08_32790: C4-dicarboxylate ABC transporter permease [K11690]
* A4V08_34385: C4-dicarboxylate ABC transporter permease [K11690]
* A4V08_08190: hypothetical protein [K07719]
* A4V08_02440: sensor histidine kinase [K07718; EC 2.7.13.3]
* A4V08_03120: sensor histidine kinase [K07718; EC 2.7.13.3]
* A4V08_05700: two-component sensor histidine kinase [K07718; EC 2.7.13.3]
* A4V08_10245: sensor histidine kinase [K07718; EC 2.7.13.3]
* A4V08_10710: histidine kinase [K07718; EC 2.7.13.3]
* A4V08_11540: sensor histidine kinase [K07718; EC 2.7.13.3]
* A4V08_16340: sensor histidine kinase [K07718; EC 2.7.13.3]
* A4V08_16580: sensor histidine kinase [K07718; EC 2.7.13.3]
* A4V08_19360: sensor histidine kinase [K07718; EC 2.7.13.3]
* A4V08_27005: sensor histidine kinase [K07718; EC 2.7.13.3]
* A4V08_28990: sensor histidine kinase [K07718; EC 2.7.13.3]
* A4V08_30020: sensor histidine kinase [K07718; EC 2.7.13.3]
* A4V08_30130: sensor histidine kinase [K07718; EC 2.7.13.3]
* A4V08_32590: sensor histidine kinase [K07718; EC 2.7.13.3]
* A4V08_32850: sensor histidine kinase [K07718; EC 2.7.13.3]
* A4V08_34030: sensor histidine kinase [K07718; EC 2.7.13.3]
* A4V08_02445: DNA-binding response regulator [K07720]
* A4V08_03115: DNA-binding response regulator [K07720]
* A4V08_04915: DNA-binding response regulator [K07720]
* A4V08_05705: DNA-binding response regulator [K07720]
* A4V08_10240: DNA-binding response regulator [K07720]
* A4V08_10705: DNA-binding response regulator [K07720]
* A4V08_11535: hypothetical protein [K07720]
* A4V08_12235: DNA-binding response regulator [K07720]
* A4V08_16335: DNA-binding response regulator [K07720]
* A4V08_16585: DNA-binding response regulator [K07720]
* A4V08_19355: DNA-binding response regulator [K07720]
* A4V08_23635: DNA-binding response regulator [K07720]
* A4V08_26880: response regulator [K07720]
* A4V08_26985: DNA-binding response regulator [K07720]
* A4V08_27000: DNA-binding response regulator [K07720]
* A4V08_27375: DNA-binding response regulator [K07720]
* A4V08_28995: DNA-binding response regulator [K07720]
* A4V08_30015: DNA-binding response regulator [K07720]
* A4V08_30135: DNA-binding response regulator [K07720]
* A4V08_32595: DNA-binding response regulator [K07720]
* A4V08_32855: DNA-binding response regulator [K07720]
* A4V08_34025: DNA-binding response regulator [K07720]
* A4V08_29885: protein-tyrosine-phosphatase [K25307; EC 3.1.3.48]
* A4V08_34020: pectin methylesterase [K01051; EC 3.1.1.11]
* A4V08_31265: hypothetical protein [K02398]

The pathway described above: Two-component system - Lachnoclostridium sp. YL32
KEGG pathway lacy02020
Class: Environmental Information Processing > Signal transduction
